Fatty acid biosynthesis in Vagococcus salmoninarum

Class: Lipid metabolism. Proteins placed by automatic annotation (unreviewed entries).

Member: beta-ketoacyl-[acyl-carrier-protein] synthase III (EC 2.3.1.180). Genes: fabH (CBF35_14560, A0A429ZC01)
  malonyl-[ACP] + acetyl-CoA + H(+) = 3-oxobutanoyl-[ACP] + CO2 + CoA [RHEA:12080]
Member: 3-oxoacyl-[acyl-carrier-protein] reductase (EC 1.1.1.100). Genes: CBF35_14580 (A0A429ZC33)
  a (3R)-hydroxyacyl-[ACP] + NADP(+) = a 3-oxoacyl-[ACP] + NADPH + H(+) [RHEA:17397]
Member: beta-ketoacyl-[acyl-carrier-protein] synthase I (EC 2.3.1.41); beta-ketoacyl-[acyl-carrier-protein] synthase II (EC 2.3.1.179). Genes: CBF35_14585 (A0A429ZC27)
  a fatty acyl-[ACP] + malonyl-[ACP] + H(+) = a 3-oxoacyl-[ACP] + holo-[ACP] + CO2 [RHEA:22836]
  (9Z)-hexadecenoyl-[ACP] + malonyl-[ACP] + H(+) = 3-oxo-(11Z)-octadecenoyl-[ACP] + holo-[ACP] + CO2 [RHEA:55040]
Other members. Genes: acpP (CBF35_14565, A0A429ZC07), CBF35_14590 (A0A429ZC63), acpP (CBF35_06815, A0A429ZQZ1)
